UMP biosynthesis via salvage pathway in Acinetobacter pragensis

Class: Pyrimidine metabolism. Proteins placed by automatic annotation (unreviewed entries).

Sub-pathway: UMP from uracil
Step 1 of 1: uracil phosphoribosyltransferase (EC 2.4.2.9). Genes: upp (AZH43_00525, A0A151Y6M4)
  UMP + diphosphate = 5-phospho-alpha-D-ribose 1-diphosphate + uracil [RHEA:13017]
